felinine and 3-methyl-3-sulfanylbutan-1-ol biosynthesis

Organism: Zea mays Ki11
Source: MaizeGDB_E2P2_Ki11 E2P2 pathway table (computationally predicted pathway/genome database)

Reaction steps:
1. 3-(glutathion-S-yl)-(3-methyl)butanol + H2O => S-(3-methylbutan-3-yl)-L-cysteinylglycine + L-glutamate (EC 3.4.19.13; RXN-19732)
   enzyme: glutathione gamma-glutamate hydrolase, encoded by Zm00030ab080550, Zm00030ab338230
2. S-(3-methylbutan-3-yl)-L-cysteinylglycine + H2O => felinine + glycine (EC 3.4.13; RXN-19731)
   no enzyme is linked to this step in the database
3. felinine => 3-methyl-3-sulfanylbutan-1-ol + 2-aminoprop-2-enoate (RXN-19546)
   no enzyme is linked to this step in the database
4. 2-aminoprop-2-enoate => 2-iminopropanoate (RXN-15124; spontaneous)
5. 2-iminopropanoate + H2O => pyruvate + ammonium (EC 3.5.99.10; RXN-15127; spontaneous)
   enzyme: 2-iminobutanoate/2-iminopropanoate deaminase, encoded by Zm00030ab324920

Genes (3): Zm00030ab080550, Zm00030ab338230, Zm00030ab324920

Identifier: PWY-8001
Pathway class: Sulfur-Containing Secondary Compound Biosynthesis
Evidence in the reference record: computational

Summary (from the reference record of this pathway):
The domestic cat (Felis catus) performs scent marking by spraying urine onto a vertical surface. Cat urine contains a large amount of the unusual amino acid felinine, which is detectable only in small felids such as the domestic cat, the bobcat (Lynx rufus), and the lynx (Lynx lynx). Felinine is uncommon in other species, including the large felids [PMID 13093671, 8590373]. Felinine is formed from S-(3-methylbutan-3-yl)-L-cysteinylglycine by the action of cauxin, a carboxylesterase expressed only in the kidney that is secreted from the kidney-proximal straight tubular cells into the urine. Cauxin is excreted in a species-, sex-, and age-dependent manner, and its urine concentration is particularly high in male cats. The urine of normal male cats contains about 0.5–1.0 mg/ml of protein, of which cauxin comprises ~90% [PMID 17045831]. Felinine itself is odorless, but it decomposes into the volatile mercaptan 3-methyl-3-sulfanylbutan-1-ol, which has a strong characteristic sulfur odor (Miyazaki et al. 2006a). Several related compounds are also detected in cat urine, including 3-methyl-3-sulfanylbutyl formate and 3-methyl-3-(methylsulfanyl)butan-1-ol [PMID 13093671, 6380542, 17052611]. 3-methyl-3-sulfanylbutan-1-ol, which is also present in cat feces, is a major male sex recognition pheromone in cats [PMID 29637491]. 3-methyl-3-sulfanylbutan-1-ol has also been reported from several fruits. It is present in Sauvignon blanc wines and passion fruit juice [PMID 10898639]. A series of 3-methyl-2-sulfanylbutan-1-ol alkanoates, with various chain lengths, was reproted from peel extract of fruits of wild-growing Citrus trifoliata (hardy orange) [PMID 17488024].
